# RNA degradation - Oricola thermophila
KEGG pathway orm03018
Organism: Oricola thermophila (Prokaryotes > Bacteria > Alphaproteobacteria > Oricola)
Derived from the reference map by orthology, which does not show that the pathway is active here.
Class: Genetic Information Processing > Folding, sorting and degradation

## Genes
- HTY61_16790: RNA pyrophosphohydrolase [K08311; EC 3.6.1.-]
- HTY61_05830: ribonuclease E/G [K08300; EC 3.1.26.12]
- eno (HTY61_05275): phosphopyruvate hydratase [K01689; EC 4.2.1.11]
- eno (HTY61_06835): phosphopyruvate hydratase [K01689; EC 4.2.1.11]
- pnp (HTY61_14240): polyribonucleotide nucleotidyltransferase [K00962; EC 2.7.7.8]
- HTY61_13220: DEAD/DEAH box helicase [K11927; EC 5.6.2.7]
- rnr (HTY61_05660): ribonuclease R [K12573; EC 3.1.13.1]
- recQ (HTY61_10525): DNA helicase RecQ [K03654; EC 5.6.2.4]
- rho (HTY61_15935): transcription termination factor Rho [K03628]
- HTY61_05565: ribonuclease J [K12574; EC 3.1.-.-]
- dnaK (HTY61_14100): molecular chaperone DnaK [K04043]
- groL (HTY61_12525): chaperonin GroEL [K04077; EC 5.6.1.7]
- groL (HTY61_15225): chaperonin GroEL [K04077; EC 5.6.1.7]
- hfq (HTY61_06730): RNA chaperone Hfq [K03666]
- HTY61_07960: RNA degradosome polyphosphate kinase [K00937; EC 2.7.4.1]
- ppk2 (HTY61_13360): polyphosphate kinase 2 [K22468; EC 2.7.4.34]
- HTY61_00715: CCA tRNA nucleotidyltransferase [K00970; EC 2.7.7.19]
